# Ribosome - Thermoclostridium stercorarium subsp. stercorarium DSM 8532
KEGG pathway css03010
Organism: Thermoclostridium stercorarium subsp. stercorarium DSM 8532 (Prokaryotes > Bacteria > Clostridia > Thermoclostridium)
Projected from a reference pathway through KEGG orthologs, so not all of it need apply to this organism.
Class: Genetic Information Processing > Translation

Genes
- rpsB (Cst_c13710): 30S ribosomal protein S2 [K02967]
- rpsC (Cst_c26390): 30S ribosomal protein S3 [K02982]
- rpsD (Cst_c26160): 30S ribosomal protein S4 [K02986]
- rpsE (Cst_c26280): 30S ribosomal protein S5 [K02988]
- rpsF (Cst_c01260): 30S ribosomal protein S6 [K02990]
- rpsG (Cst_c26650): 30S ribosomal protein S7 [K02992]
- rpsH (Cst_c26310): 30S ribosomal protein S8 [K02994]
- rpsI (Cst_c02830): 30S ribosomal protein S9 [K02996]
- rpsJ (Cst_c26460): 30S ribosomal protein S10 [K02946]
- rpsK (Cst_c26170): 30S ribosomal protein S11 [K02948]
- rpsL (Cst_c26660): 30S ribosomal protein S12 [K02950]
- rpsM (Cst_c26180): 30S ribosomal protein S13 [K02952]
- rpsZ (Cst_c26320): 30S ribosomal protein S14 type Z [K02954]
- rpsO (Cst_c22110): 30S ribosomal protein S15 [K02956]
- rpsP (Cst_c11940): 30S ribosomal protein S16 [K02959]
- rpsQ (Cst_c26360): 30S ribosomal protein S17 [K02961]
- rpsR (Cst_c27050): 30S ribosomal protein S18 [K02963]
- rpsS (Cst_c26410): 30S ribosomal protein S19 [K02965]
- rpsT (Cst_c05390): 30S ribosomal protein S20 [K02968]
- Cst_c13980: ribosomal protein S21 [K02970]
- rplA (Cst_c20080): 50S ribosomal protein L1 [K02863]
- rplB (Cst_c26420): 50S ribosomal protein L2 [K02886]
- rplC (Cst_c26450): 50S ribosomal protein L3 [K02906]
- rplD (Cst_c26440): 50S ribosomal protein L4 [K02926]
- rplE (Cst_c26330): 50S ribosomal protein L5 [K02931]
- rplF (Cst_c26300): 50S ribosomal protein L6 [K02933]
- rplL (Cst_c20060): 50S ribosomal protein L7/L12 [K02935]
- rplI (Cst_c27030): 50S ribosomal protein L9 [K02939]
- rplJ (Cst_c20070): 50S ribosomal protein L10 [K02864]
- rplK (Cst_c20090): 50S ribosomal protein L11 [K02867]
- rplM (Cst_c02820): 50S ribosomal protein L13 [K02871]
- rplN (Cst_c26350): 50S ribosomal protein L14 [K02874]
- rplO (Cst_c26260): 50S ribosomal protein L15 [K02876]
- rplP (Cst_c26380): 50S ribosomal protein L16 [K02878]
- rplQ (Cst_c26140): 50S ribosomal protein L17 [K02879]
- rplR (Cst_c26290): 50S ribosomal protein L18 [K02881]
- rplS (Cst_c20730): 50S ribosomal protein L19 [K02884]
- rplT (Cst_c11060): 50S ribosomal protein L20 [K02887]
- rplU (Cst_c05160): 50S ribosomal protein L21 [K02888]
- rplV (Cst_c26400): 50S ribosomal protein L22 [K02890]
- rplW (Cst_c26430): 50S ribosomal protein L23 [K02892]
- rplX (Cst_c26340): 50S ribosomal protein L24 [K02895]
- rplY1 (Cst_c00660): 50S ribosomal protein L25 [K02897]
- rplY2 (Cst_c09450): 50S ribosomal protein L25 [K02897]
- rpmA (Cst_c05180): 50S ribosomal protein L27 [K02899]
- rpmB (Cst_c07820): ribosomal protein L28 [K02902]
- rpmC (Cst_c26370): 50S ribosomal protein L29 [K02904]
- rpmD (Cst_c26270): r50S ibosomal protein L30 [K02907]
- rpmE (Cst_c22840): 50S ribosomal protein L31 [K02909]
- Cst_c07750: 50S ribosomal protein L32 [K02911]
- rpmG (Cst_c20120): ribosomal protein L33, bacterial type [K02913]
- Cst_c27830: hypothetical protein [K02914]
- Cst_c26200: ribosomal protein L36, bacterial type [K02919]
- Cst_c26670: ribosomal protein HS6-type [K07590]
- rrsB (Cst_c21340): 16S ribosomal RNA [K01977]
- rrsC (Cst_c27720): 16S ribosomal RNA [K01977]
- rrsA (Cst_c08220): 16S ribosomal RNA [K01977]
- rrlA (Cst_c08240): 23S ribosomal RNA [K01980]
- rrlB (Cst_c21320): 23S ribosomal RNA [K01980]
- rrlC (Cst_c27700): 23S ribosomal RNA [K01980]
- rrfA (Cst_c08250): 5S ribosomal RNA [K01985]
- rrfB (Cst_c21310): 5S ribosomal RNA [K01985]
- rrfC (Cst_c27690): 5S ribosomal RNA [K01985]
